Organism: Mycobacterium florentinum. Proteins placed by automatic annotation (unreviewed entries).

Member: UDP-glucose--hexose-1-phosphate uridylyltransferase (EC 2.7.7.12). Genes: AWC05_25105 (A0A1X1U7E4)
  alpha-D-galactose 1-phosphate + UDP-alpha-D-glucose = alpha-D-glucose 1-phosphate + UDP-alpha-D-galactose [RHEA:13989]

Pathway: galactose metabolism (carbohydrate metabolism) in Mycobacterium florentinum.
